Organism: Nocardia veterana. Proteins placed by automatic annotation (unreviewed entries).

Sub-pathway: S-adenosyl-L-methionine from L-methionine
Step 1 of 1: methionine adenosyltransferase (EC 2.5.1.6). Genes: metK (HGA07_14965, A0A7X6RI92)
  L-methionine + ATP + H2O = S-adenosyl-L-methionine + phosphate + diphosphate [RHEA:21080]

Pathway: S-adenosyl-L-methionine biosynthesis (amino-acid biosynthesis) in Nocardia veterana.
